Organism: Cardamine hirsuta
Source: MapMan bin assignment (PLAZA 5.0)

Component (2):
CARHR044200, CARHR065250

Component (1):
CARHR081950

Component (1):
CARHR193430

Component (2):
CARHR038980, CARHR214080

Component (2):
CARHR129130, CARHR178030

MapMan bin: Protein biosynthesis > translation initiation > Pre-Initiation Complex (PIC) module > eIF2 Met-tRNA binding factor activity > eIF2-GDP recycling complex (eIF2B)
Identifier: 17.4.1.2.3
Parent bin: Protein biosynthesis > translation initiation > Pre-Initiation Complex (PIC) module > eIF2 Met-tRNA binding factor activity
Child terms with annotated genes: Protein biosynthesis > translation initiation > Pre-Initiation Complex (PIC) module > eIF2 Met-tRNA binding factor activity > eIF2-GDP recycling complex (eIF2B) > component eIF2B-alpha (2); Protein biosynthesis > translation initiation > Pre-Initiation Complex (PIC) module > eIF2 Met-tRNA binding factor activity > eIF2-GDP recycling complex (eIF2B) > component eIF2B-beta (1); Protein biosynthesis > translation initiation > Pre-Initiation Complex (PIC) module > eIF2 Met-tRNA binding factor activity > eIF2-GDP recycling complex (eIF2B) > component eIF2B-gamma (1); Protein biosynthesis > translation initiation > Pre-Initiation Complex (PIC) module > eIF2 Met-tRNA binding factor activity > eIF2-GDP recycling complex (eIF2B) > component eIF2B-delta (2); Protein biosynthesis > translation initiation > Pre-Initiation Complex (PIC) module > eIF2 Met-tRNA binding factor activity > eIF2-GDP recycling complex (eIF2B) > component eIF2B-epsilon (2)
